L-methionine biosynthesis via salvage pathway in Saccharopolyspora gloriosae

Class: Amino-acid biosynthesis. Proteins placed by automatic annotation (unreviewed entries).

Sub-pathway: L-methionine from S-methyl-5-thio-alpha-D-ribose 1-phosphate
Step 2 of 6: methylthioribulose 1-phosphate dehydratase (EC 4.2.1.109). Genes: mtnB (BJ969_002661, A0A840NH81)
  5-(methylsulfanyl)-D-ribulose 1-phosphate = 5-methylsulfanyl-2,3-dioxopentyl phosphate + H2O [RHEA:15549]
Step 3 of 6: acireductone synthase (EC 3.1.3.77). Genes: mtnC (BJ969_002662, A0A840ND95)
  5-methylsulfanyl-2,3-dioxopentyl phosphate + H2O = 1,2-dihydroxy-5-(methylsulfanyl)pent-1-en-3-one + phosphate [RHEA:21700]
Step 5 of 6: acireductone dioxygenase (Ni(2+)-requiring) (EC 1.13.11.53); acireductone dioxygenase (Fe(2+)-requiring) (EC 1.13.11.54). Genes: mtnD (BJ969_002660, A0A840NKA3)
  1,2-dihydroxy-5-(methylsulfanyl)pent-1-en-3-one + O2 = 3-(methylsulfanyl)propanoate + CO + formate + 2 H(+) [RHEA:14161]
  1,2-dihydroxy-5-(methylsulfanyl)pent-1-en-3-one + O2 = 4-methylsulfanyl-2-oxobutanoate + formate + 2 H(+) [RHEA:24504]
